L-proline biosynthesis in Pilimelia anulata

Class: Amino-acid biosynthesis. Proteins placed by automatic annotation (unreviewed entries).

Sub-pathway: L-glutamate 5-semialdehyde from L-glutamate
Step 1 of 2: glutamate 5-kinase (EC 2.7.2.11). Genes: proB (GCM10010123_15600, A0A8J3B409)
  L-glutamate + ATP = L-glutamyl 5-phosphate + ADP [RHEA:14877]
Step 2 of 2: glutamate-5-semialdehyde dehydrogenase (EC 1.2.1.41). Genes: proA (GCM10010123_15590, A0A8J3B1C2)
  L-glutamate 5-semialdehyde + phosphate + NADP(+) = L-glutamyl 5-phosphate + NADPH + H(+) [RHEA:19541]

Sub-pathway: L-proline from L-glutamate 5-semialdehyde
Step 1 of 1: pyrroline-5-carboxylate reductase (EC 1.5.1.2). Genes: proC (GCM10010123_13660, A0A8J3B5S6)
  L-proline + NAD(+) = (S)-1-pyrroline-5-carboxylate + NADH + 2 H(+) [RHEA:14105]
  L-proline + NADP(+) = (S)-1-pyrroline-5-carboxylate + NADPH + 2 H(+) [RHEA:14109]

Not placed at a step:
Other members. Genes: rocD (GCM10010123_34440, A0A8J3BBF9)
